# Biotin metabolism - Sphingobacterium sp. DR205
KEGG pathway spdr00780
Organism: Sphingobacterium sp. DR205 (Prokaryotes > Bacteria > Bacteroidota > Sphingobacterium)
The steps and any description are KEGG's general ones. This genome's genes are matched to them by orthology.
Class: Metabolism > Metabolism of cofactors and vitamins

[Biotin biosynthesis, pimeloyl-ACP/CoA => biotin (module M00123, complete in this genome)]
(1) Pimeloyl-[acyl-carrier protein] => 8-Amino-7-oxononanoate. Pimeloyl-[acyl-carrier protein] + L-Alanine <=> 8-Amino-7-oxononanoate + Acyl-carrier protein + CO2 (R10124, EC 2.3.1.47). Catalysed by 8-amino-7-oxononanoate synthase: G6053_25500, G6053_30190.
(2) New starting compound: Pimeloyl-CoA => 8-Amino-7-oxononanoate. Pimeloyl-CoA + L-Alanine <=> 8-Amino-7-oxononanoate + CoA + CO2 (R03210, EC 2.3.1.47). Catalysed by 8-amino-7-oxononanoate synthase: G6053_25500, G6053_30190.
(3) 8-Amino-7-oxononanoate => 7,8-Diaminononanoate. S-Adenosyl-L-methionine + 8-Amino-7-oxononanoate <=> S-Adenosyl-4-methylthio-2-oxobutanoate + 7,8-Diaminononanoate (R03231, EC 2.6.1.62). Catalysed by adenosylmethionine---8-amino-7-oxononanoate aminotransferase: bioA (G6053_25495).
(4) 7,8-Diaminononanoate => Dethiobiotin. ATP + 7,8-Diaminononanoate + CO2 <=> ADP + Orthophosphate + Dethiobiotin (R03182, EC 6.3.3.3). Catalysed by dethiobiotin synthetase: bioD (G6053_25515).
(5) Dethiobiotin => Biotin. Dethiobiotin + Sulfur donor + 2 S-Adenosyl-L-methionine + 2 e- + 2 H+ <=> Biotin + 2 L-Methionine + 2 5'-Deoxyadenosine (R01078, EC 2.8.1.6). Catalysed by biotin synthase: bioB (G6053_25490).

[Pimeloyl-ACP biosynthesis, BioC-BioH pathway, malonyl-ACP => pimeloyl-ACP (module M00572, partly present)]
(1) Malonyl-[acyl-carrier protein] => Malonyl-[acp] methyl ester. S-Adenosyl-L-methionine + Malonyl-[acyl-carrier protein] <=> S-Adenosyl-L-homocysteine + Malonyl-[acp] methyl ester (R09543, EC 2.1.1.197). Catalysed by malonyl-CoA O-methyltransferase: bioC (G6053_25510).
(2) Malonyl-[acp] methyl ester => 3-Ketoglutaryl-[acp] methyl ester. Malonyl-[acp] methyl ester + Malonyl-[acyl-carrier protein] <=> 3-Ketoglutaryl-[acp] methyl ester + CO2 + Acyl-carrier protein (R10115, EC 2.3.1.179). Catalysed by 3-oxoacyl-[acyl-carrier-protein] synthase II: fabF (G6053_02635), fabF (G6053_20345).
(3) 3-Ketoglutaryl-[acp] methyl ester => 3-Hydroxyglutaryl-[acp] methyl ester. 3-Ketoglutaryl-[acp] methyl ester + NADPH + H+ <=> 3-Hydroxyglutaryl-[acp] methyl ester + NADP+ (R10116, EC 1.1.1.100). Catalysed by 3-oxoacyl-[acyl-carrier protein] reductase: G6053_17670, fabG (G6053_19930), G6053_25565.
(4) 3-Hydroxyglutaryl-[acp] methyl ester => Enoylglutaryl-[acp] methyl ester. Reaction R10117. No gene is listed for this step.
(5) Enoylglutaryl-[acp] methyl ester => Glutaryl-[acp] methyl ester. Reaction R10118. No gene is listed for this step.
(6) Glutaryl-[acp] methyl ester => 3-Ketopimeloyl-[acp] methyl ester. Glutaryl-[acp] methyl ester + Malonyl-[acyl-carrier protein] <=> 3-Ketopimeloyl-[acp] methyl ester + CO2 + Acyl-carrier protein (R10119, EC 2.3.1.179). Catalysed by 3-oxoacyl-[acyl-carrier-protein] synthase II: fabF.
(7) 3-Ketopimeloyl-[acp] methyl ester => 3-Hydroxypimeloyl-[acp] methyl ester. 3-Ketopimeloyl-[acp] methyl ester + NADPH + H+ <=> 3-Hydroxypimeloyl-[acp] methyl ester + NADP+ (R10120, EC 1.1.1.100). Catalysed by 3-oxoacyl-[acyl-carrier protein] reductase: G6053_17670, fabG, G6053_25565.
(8) 3-Hydroxypimeloyl-[acp] methyl ester => Enoylpimeloyl-[acp] methyl ester. Reaction R10121. No gene is listed for this step.
(9) Enoylpimeloyl-[acp] methyl ester => Pimeloyl-[acyl-carrier protein] methyl ester. Reaction R10122. No gene is listed for this step.
(10) Pimeloyl-[acyl-carrier protein] methyl ester => Pimeloyl-[acyl-carrier protein]. Pimeloyl-[acyl-carrier protein] methyl ester + H2O <=> Pimeloyl-[acyl-carrier protein] + Methanol (R09725, EC 3.1.1.85). Catalysed by pimeloyl-[acyl-carrier protein] methyl ester esterase: G6053_25505.

[Further reactions]
* 8-Amino-7-(carboxyamino)nonanoate => Dethiobiotin. 8-Amino-7-(carboxyamino)nonanoate + ATP <=> Dethiobiotin + ADP + Orthophosphate (R12934, EC 6.3.3.3). Catalysed by dethiobiotin synthetase: bioD.
* Biotin => Biotinyl-5'-AMP. ATP + Biotin <=> Diphosphate + Biotinyl-5'-AMP (R01074, EC 6.3.4.15). Catalysed by BirA family transcriptional regulator, biotin operon repressor / biotin---[acetyl-CoA-carboxylase] ligase: G6053_29115.
* Biotinyl-5'-AMP => Holo-[carboxylase]. Biotinyl-5'-AMP + Apo-[carboxylase] <=> AMP + Holo-[carboxylase] (R05145, EC 6.3.4.15). Catalysed by BirA family transcriptional regulator, biotin operon repressor / biotin---[acetyl-CoA-carboxylase] ligase: G6053_29115.

[Other genes on the map]
* G6053_26555: pyridoxal phosphate-dependent aminotransferase family protein [K00654; EC 2.3.1.50]

[Modules complete in this genome]
* Biotin biosynthesis, pimeloyl-ACP/CoA => biotin (M00123)
